One subsystem of ecModel_batch_curated (Yeast-Species-GEMs, ec_Eremothecium_sinecaudum_GEM), a genome-scale metabolic model of Eremothecium sinecaudum: 117 reactions and 18 genes.

- 3-oxooctadecanoyl-CoA + CoA → acetyl-CoA + palmitoyl-CoA in the peroxisome. acetyl-CoA C-acyltransferase (palmitoyl-CoA) (EC 2.3.1.16), encoded by POT1 [A0A0X8HWX1_9SACH].
- oxygen + palmitoyl-CoA → hexadec-2-enoyl-CoA + hydrogen peroxide in the peroxisome. acyl-CoA oxidase (hexadecanoyl-CoA) (EC 1.3.3.6), encoded by POX1 [A0A0X8HW00_9SACH].
- AMP + diphosphate + palmitoyl-CoA → ATP + CoA + palmitate in the peroxisome. fatty-acid--CoA ligase (hexadecanoate) (reversible) (EC 6.2.1.3), encoded by FAA2 [A0A0X8HSS5_9SACH].
- ATP + CoA + palmitate → AMP + diphosphate + palmitoyl-CoA in the peroxisome. fatty-acid--CoA ligase (hexadecanoate) (EC 6.2.1.3), encoded by FAA2 [A0A0X8HSS5_9SACH].
- 3-oxohexacosanoyl-CoA + CoA → acetyl-CoA + tetracosanoyl-CoA in the peroxisome. acetyl-CoA C-acyltransferase (tetracosanoyl-CoA) (EC 2.3.1.16), encoded by POT1 [A0A0X8HWX1_9SACH].
- oxygen + tetracosanoyl-CoA → hydrogen peroxide + trans-tetracos-2-enoyl-CoA in the peroxisome. acyl-CoA oxidase (tetracosanoyl-CoA) (EC 1.3.3.6), encoded by POX1 [A0A0X8HW00_9SACH].
- 3-oxopalmitoyl-CoA + CoA → acetyl-CoA + myristoyl-CoA in the peroxisome. acetyl-CoA C-acyltransferase (myristoyl-CoA) (EC 2.3.1.16), encoded by POT1 [A0A0X8HWX1_9SACH].
- myristoyl-CoA + oxygen → hydrogen peroxide + trans-tetradec-2-enoyl-CoA in the peroxisome. acyl-CoA oxidase (tetradecanoyl-CoA) (EC 1.3.3.6), encoded by POX1 [A0A0X8HW00_9SACH].
- AMP + diphosphate + myristoyl-CoA → ATP + CoA + myristate in the peroxisome. fatty-acid--CoA ligase (tetradecanoate) (reversible) (EC 6.2.1.3), encoded by FAA2 [A0A0X8HSS5_9SACH].
- ATP + CoA + myristate → AMP + diphosphate + myristoyl-CoA in the peroxisome. fatty-acid--CoA ligase (tetradecanoate) (EC 6.2.1.3), encoded by FAA2 [A0A0X8HSS5_9SACH].
- 3-oxotetradecanoyl-CoA + CoA → acetyl-CoA + lauroyl-CoA in the peroxisome. acetyl-CoA C-acyltransferase (lauroyl-CoA) (EC 2.3.1.16), encoded by POT1 [A0A0X8HWX1_9SACH].
- lauroyl-CoA + oxygen → hydrogen peroxide + trans-dodec-2-enoyl-CoA in the peroxisome. acyl-CoA oxidase (dodecanoyl-CoA) (EC 1.3.3.6), encoded by POX1 [A0A0X8HW00_9SACH].
- AMP + diphosphate + lauroyl-CoA → ATP + CoA + laurate in the peroxisome. fatty-acid--CoA ligase (dodecanoate) (reversible) (EC 6.2.1.3), encoded by FAA2 [A0A0X8HSS5_9SACH].
- ATP + CoA + laurate → AMP + diphosphate + lauroyl-CoA in the peroxisome. fatty-acid--CoA ligase (dodecanoate) (EC 6.2.1.3), encoded by FAA2 [A0A0X8HSS5_9SACH].
- 3-oxodecanoyl-CoA + CoA → acetyl-CoA + octanoyl-CoA in the peroxisome. acetyl-CoA C-acyltransferase (octanoyl-CoA) (EC 2.3.1.16), encoded by POT1 [A0A0X8HWX1_9SACH].
- octanoyl-CoA + oxygen → hydrogen peroxide + trans-oct-2-enoyl-CoA in the peroxisome. acyl-CoA oxidase (octanoyl-CoA) (EC 1.3.3.6), encoded by POX1 [A0A0X8HW00_9SACH].
- AMP + diphosphate + octanoyl-CoA → ATP + CoA + octanoate in the peroxisome. fatty-acid--CoA ligase (octanoate) (reversible) (EC 6.2.1.3), encoded by FAA2 [A0A0X8HSS5_9SACH].
- ATP + CoA + octanoate → AMP + diphosphate + octanoyl-CoA in the peroxisome. fatty-acid--CoA ligase (octanoate) (EC 6.2.1.3), encoded by FAA2 [A0A0X8HSS5_9SACH].
- 3-oxolauroyl-CoA + CoA → acetyl-CoA + decanoyl-CoA in the peroxisome. acetyl-CoA C-acyltransferase (decanoyl-CoA) (EC 2.3.1.16), encoded by POT1 [A0A0X8HWX1_9SACH].
- decanoyl-CoA + oxygen → hydrogen peroxide + trans-dec-2-enoyl-CoA in the peroxisome. acyl-CoA oxidase (decanoyl-CoA) (EC 1.3.3.6), encoded by POX1 [A0A0X8HW00_9SACH].
- AMP + decanoyl-CoA + diphosphate → ATP + CoA + decanoate in the peroxisome. fatty-acid--CoA ligase (decanoate) (reversible) (EC 6.2.1.3), encoded by FAA2 [A0A0X8HSS5_9SACH].
- ATP + CoA + decanoate → AMP + decanoyl-CoA + diphosphate in the peroxisome. fatty-acid--CoA ligase (decanoate) (EC 6.2.1.3), encoded by FAA2 [A0A0X8HSS5_9SACH].
- hexacosanoyl-CoA + oxygen → hydrogen peroxide + trans-hexacos-2-enoyl-CoA in the peroxisome. acyl-CoA oxidase (hexacosanoyl-CoA) (EC 1.3.3.6), encoded by POX1 [A0A0X8HW00_9SACH].
- acetaldehyde + H+ + NADH → ethanol + NAD in the mitochondrion. mitochondrial alcohol dehydrogenase (EC 1.1.1.1), encoded by ADH3 [A0A120K106_9SACH].
- 2-methylbutanal + H+ + NADH → 2-methylbutanol + NAD in the mitochondrion. aldehyde dehydrogenase (2-methylbutanol, NAD) (EC 1.1.1.1), encoded by ADH3 [A0A120K106_9SACH].
- H+ + NADH + phenylacetaldehyde → 2-phenylethanol + NAD in the mitochondrion. aldehyde dehydrogenase (2-phenylethanol, NAD) (EC 1.1.1.1), encoded by ADH3 [A0A120K106_9SACH].
- acetaldehyde + H2O + NAD → acetate + 2 H+ + NADH in the mitochondrion. aldehyde dehydrogenase (acetylaldehyde, NAD) (EC 1.2.1.5), encoded by ALD4 [YOR374W].
- acetaldehyde + H2O + NADP(+) → acetate + 2 H+ + NADPH in the mitochondrion. aldehyde dehydrogenase (acetylaldehyde, NADP) (EC 1.2.1.5), encoded by ALD5 [A0A0X8HR92_9SACH] or ALD4 [YOR374W].
- H2O + indol-3-ylacetaldehyde + NAD → 2 H+ + indole-3-acetate + NADH in the mitochondrion. aldehyde dehydrogenase (indole-3-acetaldehyde, NAD) (EC 1.2.1.5), encoded by ALD4 [YOR374W].
- H2O + indol-3-ylacetaldehyde + NADP(+) → 2 H+ + indole-3-acetate + NADPH in the mitochondrion. aldehyde dehydrogenase (indole-3-acetaldehyde, NADP) (EC 1.2.1.5), encoded by ALD5 [A0A0X8HR92_9SACH] or ALD4 [YOR374W].
- 3-methylbutanal + H+ + NADH → isoamylol + NAD in the mitochondrion. aldehyde dehydrogenase (isoamyl alcohol, NAD) (EC 1.1.1.1), encoded by ADH3 [A0A120K106_9SACH].
- H+ + isobutyraldehyde + NADH → isobutanol + NAD in the mitochondrion. aldehyde dehydrogenase (isobutyl alcohol, NAD) (EC 1.1.1.1), encoded by ADH3 [A0A120K106_9SACH].
- H+ + indol-3-ylacetaldehyde + NADH → NAD + tryptophol in the mitochondrion. aldehyde dehydrogenase (tryptophol, NAD) (EC 1.1.1.1), encoded by ADH3 [A0A120K106_9SACH].
- 4-aminobutanal + H2O + NAD → gamma-aminobutyrate + 2 H+ + NADH in the mitochondrion. Aminobutyraldehyde dehydrogenase (EC 1.2.1.5), encoded by ALD4 [YOR374W].
- H+ + 2 N-formyl-L-tyrosine + NADPH → N,N'-diformyldityrosine + NADP(+) in the cytoplasm. N-formyltyrosine oxidase (EC 1.14.14.-), encoded by DIT2 [A0A109UZL0_9SACH] and DIT1 [A0A0X8HUG1_9SACH].
- acetaldehyde + H2O + NADP(+) → acetate + 2 H+ + NADPH in the cytoplasm. aldehyde dehydrogenase (acetaldehyde, NADP) (EC 1.2.1.4), encoded by ALD6 [YPL061W].
- H2O + indol-3-ylacetaldehyde + NADP(+) → 2 H+ + indole-3-acetate + NADPH in the cytoplasm. aldehyde dehydrogenase (indole-3-acetaldehyde, NADP) (EC 1.2.1.4), encoded by ALD6 [YPL061W].
- cerotic acid + phytosphingosine → ceramide-2 (C26) in the endoplasmic reticulum. phytoceramidase (EC 1.14.14.-), encoded by DIT2 [A0A109UZL0_9SACH].
- CoA + acetoacetyl-CoA → 2 acetyl-CoA in the peroxisome. acetyl-CoA C-acyltransferase (acetyl-CoA) (EC 2.3.1.16), encoded by POT1 [A0A0X8HWX1_9SACH].
- CoA + 3-oxohexanoyl-CoA → acetyl-CoA + butanoyl-CoA in the peroxisome. acetyl-CoA C-acyltransferase (butanoyl-CoA) (EC 2.3.1.16), encoded by POT1 [A0A0X8HWX1_9SACH].
- oxygen + butanoyl-CoA → hydrogen peroxide + but-2-enoyl-CoA in the peroxisome. acyl-CoA oxidase (butanoyl-CoA) (EC 1.3.3.6), encoded by POX1 [A0A0X8HW00_9SACH].
- CoA + 3-oxooctanoyl-CoA → acetyl-CoA + hexanoyl-CoA in the peroxisome. acetyl-CoA C-acyltransferase (hexanoyl-CoA) (EC 2.3.1.16), encoded by POT1 [A0A0X8HWX1_9SACH].
- oxygen + hexanoyl-CoA → hydrogen peroxide + trans-hex-2-enoyl-CoA in the peroxisome. acyl-CoA oxidase (hexanoyl-CoA) (EC 1.3.3.6), encoded by POX1 [A0A0X8HW00_9SACH].
- CoA + 3-oxoicosanoyl-CoA → acetyl-CoA + stearoyl-CoA in the peroxisome. acetyl-CoA C-acyltransferase (stearoyl-CoA) (EC 2.3.1.16), encoded by POT1 [A0A0X8HWX1_9SACH].
- oxygen + stearoyl-CoA → hydrogen peroxide + trans-octadec-2-enoyl-CoA in the peroxisome. acyl-CoA oxidase (octadecanoyl-CoA) (EC 1.3.3.6), encoded by POX1 [A0A0X8HW00_9SACH].
- AMP + diphosphate + stearoyl-CoA → ATP + CoA + stearate in the peroxisome. fatty-acid--CoA ligase (octadecanoate), peroxisome (reversible) (EC 6.2.1.3), encoded by FAA2 [A0A0X8HSS5_9SACH].
- ATP + CoA + stearate → AMP + diphosphate + stearoyl-CoA in the peroxisome. fatty-acid--CoA ligase (octadecanoate), peroxisome (EC 6.2.1.3), encoded by FAA2 [A0A0X8HSS5_9SACH].
- CoA + 3-oxodocosanoyl-CoA → acetyl-CoA + icosanoyl-CoA in the peroxisome. acetyl-CoA C-acyltransferase (icosanoyl-CoA) (EC 2.3.1.16), encoded by POT1 [A0A0X8HWX1_9SACH].
- oxygen + icosanoyl-CoA → hydrogen peroxide + trans-icos-2-enoyl-CoA in the peroxisome. acyl-CoA oxidase (icosanoyl-CoA) (EC 1.3.3.6), encoded by POX1 [A0A0X8HW00_9SACH].
- CoA + 3-oxotetracosanoyl-CoA → acetyl-CoA + docosanoyl-CoA in the peroxisome. acetyl-CoA C-acyltransferase (docosanoyl-CoA) (EC 2.3.1.16), encoded by POT1 [A0A0X8HWX1_9SACH].
- oxygen + docosanoyl-CoA → hydrogen peroxide + trans-docos-2-enoyl-CoA in the peroxisome. acyl-CoA oxidase (docosanoyl-CoA) (EC 1.3.3.6), encoded by POX1 [A0A0X8HW00_9SACH].
- CoA + 3-oxo-cis-hexadec-9-enoyl-CoA → acetyl-CoA + cis-tetradec-7-enoyl-CoA in the peroxisome. acetyl-CoA C-acyltransferase (cis-tetradec-7-enoyl-CoA) (EC 2.3.1.16), encoded by POT1 [A0A0X8HWX1_9SACH].
- oxygen + cis-tetradec-7-enoyl-CoA → hydrogen peroxide + trans-2,cis-7-tetradecadienoyl-CoA in the peroxisome. acyl-CoA oxidase (cis-tetradec-7-enoyl-CoA) (EC 1.3.3.6), encoded by POX1 [A0A0X8HW00_9SACH].
- CoA + 3-oxo-cis-tetradec-7-enoyl-CoA → acetyl-CoA + cis-dodec-5-enoyl-CoA in the peroxisome. acetyl-CoA C-acyltransferase (cis-dodec-5-enoyl-CoA) (EC 2.3.1.16), encoded by POT1 [A0A0X8HWX1_9SACH].
- oxygen + cis-dodec-5-enoyl-CoA → hydrogen peroxide + trans-2,cis-5-dodecadienoyl-CoA in the peroxisome. acyl-CoA oxidase (cis-dodec-5-enoyl-CoA) (EC 1.3.3.6), encoded by POX1 [A0A0X8HW00_9SACH].
- trans-2,cis-5-dodecadienoyl-CoA → trans-3,cis-5-dodecadienoyl-CoA in the peroxisome. delta3,delta2-enoyl-CoA isomerase (trans-2,cis-5-dodecadienoyl-CoA) (EC 5.3.3.8), encoded by ECI1 [A0A0X8HWN3_9SACH].
- CoA + 3-oxo-cis-dodec-5-enoyl-CoA → acetyl-CoA + cis-dec-3-enoyl-CoA in the peroxisome. acetyl-CoA C-acyltransferase (cis-dec-3-enoyl-CoA) (EC 2.3.1.16), encoded by POT1 [A0A0X8HWX1_9SACH].
- cis-dec-3-enoyl-CoA → trans-dec-2-enoyl-CoA in the peroxisome. delta3,delta2-enoyl-CoA isomerase (cis-dec-3-enoyl-CoA) (EC 5.3.3.8), encoded by ECI1 [A0A0X8HWN3_9SACH].
- CoA + 3-oxo-cis-octadec-9-enoyl-CoA → acetyl-CoA + cis-hexadec-7-enoyl-CoA in the peroxisome. acetyl-CoA C-acyltransferase (cis-hexadec-7-enoyl-CoA) (EC 2.3.1.16), encoded by POT1 [A0A0X8HWX1_9SACH].
- oxygen + cis-hexadec-7-enoyl-CoA → hydrogen peroxide + trans-2,cis-7-hexadecadienoyl-CoA in the peroxisome. acyl-CoA oxidase (cis-hexadec-7-enoyl-CoA) (EC 1.3.3.6), encoded by POX1 [A0A0X8HW00_9SACH].
- CoA + 3-oxo-cis-hexadec-7-enoyl-CoA → acetyl-CoA + cis-tetradec-5-enoyl-CoA in the peroxisome. acetyl-CoA C-acyltransferase (cis-tetradec-5-enoyl-CoA) (EC 2.3.1.16), encoded by POT1 [A0A0X8HWX1_9SACH].
- oxygen + cis-tetradec-5-enoyl-CoA → hydrogen peroxide + trans-2,cis-5-tetradecadienoyl-CoA in the peroxisome. acyl-CoA oxidase (cis-tetradec-5-enoyl-CoA) (EC 1.3.3.6), encoded by POX1 [A0A0X8HW00_9SACH].
- trans-2,cis-5-tetradecadienoyl-CoA → trans-3,cis-5-tetradecadienoyl-CoA in the peroxisome. delta3,delta2-enoyl-CoA isomerase (trans-2,cis-5-tetradecadienoyl-CoA) (EC 5.3.3.8), encoded by ECI1 [A0A0X8HWN3_9SACH].
- CoA + 3-oxo-cis-tetradec-5-enoyl-CoA → acetyl-CoA + cis-dodec-3-enoyl-CoA in the peroxisome. acetyl-CoA C-acyltransferase (cis-dodec-3-enoyl-CoA) (EC 2.3.1.16), encoded by POT1 [A0A0X8HWX1_9SACH].
- cis-dodec-3-enoyl-CoA → trans-dodec-2-enoyl-CoA in the peroxisome. delta3,delta2-enoyl-CoA isomerase (cis-dodec-3-enoyl-CoA) (EC 5.3.3.8), encoded by ECI1 [A0A0X8HWN3_9SACH].
- trans-dodec-3-enoyl-CoA → trans-dodec-2-enoyl-CoA in the peroxisome. delta3,delta2-enoyl-CoA isomerase (trans-dodec-3-enoyl-CoA) (EC 5.3.3.8), encoded by ECI1 [A0A0X8HWN3_9SACH].
- trans-tetradec-3-enoyl-CoA → trans-tetradec-2-enoyl-CoA in the peroxisome. delta3,delta2-enoyl-CoA isomerase (trans-tetradec-3-enoyl-CoA) (EC 5.3.3.8), encoded by ECI1 [A0A0X8HWN3_9SACH].
- 2-methylbutanal + H+ + NADH + 8.0515e-06 prot_A0A0X8HV18 → 2-methylbutanol + NAD in the cytoplasm. aldehyde dehydrogenase (2-methylbutanol, NAD) (No1), encoded by SFA1 [A0A0X8HV18_9SACH].
- H+ + NADH + phenylacetaldehyde + 8.0515e-06 prot_A0A0X8HV18 → 2-phenylethanol + NAD in the cytoplasm. aldehyde dehydrogenase (2-phenylethanol, NAD) (No1), encoded by SFA1 [A0A0X8HV18_9SACH].
- 3-methylbutanal + H+ + NADH + 8.0515e-06 prot_A0A0X8HV18 → isoamylol + NAD in the cytoplasm. aldehyde dehydrogenase (isoamyl alcohol, NAD) (No1), encoded by SFA1 [A0A0X8HV18_9SACH].
- H+ + isobutyraldehyde + NADH + 8.0515e-06 prot_A0A0X8HV18 → isobutanol + NAD in the cytoplasm. aldehyde dehydrogenase (isobutyl alcohol, NAD) (No1), encoded by SFA1 [A0A0X8HV18_9SACH].
- H+ + indol-3-ylacetaldehyde + NADH + 8.0515e-06 prot_A0A0X8HV18 → NAD + tryptophol in the cytoplasm. aldehyde dehydrogenase (tryptophol, NAD) (No1), encoded by SFA1 [A0A0X8HV18_9SACH].
- formaldehyde + glutathione + NAD + 0.0010404 prot_A0A0X8HV18 → H+ + NADH + S-formylglutathione in the cytoplasm. formaldehyde dehydrogenase (No1), encoded by SFA1 [A0A0X8HV18_9SACH].
- 2 acetyl-CoA → acetoacetyl-CoA + CoA in the cytoplasm. acetyl-CoA C-acetyltransferase (EC 2.3.1.9), encoded by ERG10 [A0A0X8HRE7_9SACH].
- acetoacetyl-CoA + CoA → 2 acetyl-CoA in the cytoplasm. acetyl-CoA C-acetyltransferase (reversible) (EC 2.3.1.9), encoded by ERG10 [A0A0X8HRE7_9SACH].
- 2 acetyl-CoA → acetoacetyl-CoA + CoA in the mitochondrion. acetyl-CoA C-acetyltransferase (EC 2.3.1.9), encoded by ERG10 [A0A0X8HRE7_9SACH].
- acetoacetyl-CoA + CoA → 2 acetyl-CoA in the mitochondrion. acetyl-CoA C-acetyltransferase (reversible) (EC 2.3.1.9), encoded by ERG10 [A0A0X8HRE7_9SACH].
- ethanol + NAD → acetaldehyde + H+ + NADH in the cytoplasm. alcohol dehydrogenase (ethanol to acetaldehyde) (EC 1.1.1.1), encoded by ADH2 [YMR303C].
- acetaldehyde + H+ + NADH → ethanol + NAD in the cytoplasm. alcohol dehydrogenase, (acetaldehyde to ethanol) (EC 1.1.1.1), encoded by ADH5 [YBR145W] or ADH1 [YOL086C].
- CoA + ATP + laurate → lauroyl-CoA + AMP + diphosphate in the endoplasmic reticulum membrane. fatty-acid--CoA ligase (dodecanoate), ER membrane (EC 6.2.1.3), encoded by AW171_hschr2408 [A0A120K110_9SACH].
- lauroyl-CoA + AMP + diphosphate → CoA + ATP + laurate in the endoplasmic reticulum membrane. fatty-acid--CoA ligase (dodecanoate), ER membrane (reversible) (EC 6.2.1.3), encoded by AW171_hschr2408 [A0A120K110_9SACH].
- CoA + ATP + myristate → myristoyl-CoA + AMP + diphosphate in the endoplasmic reticulum membrane. fatty-acid--CoA ligase (tetradecanoate), ER membrane (EC 6.2.1.3), encoded by FAA4 [YMR246W] or AW171_hschr2408 [A0A120K110_9SACH].
- myristoyl-CoA + AMP + diphosphate → CoA + ATP + myristate in the endoplasmic reticulum membrane. fatty-acid--CoA ligase (tetradecanoate), ER membrane (reversible) (EC 6.2.1.3), encoded by FAA4 [YMR246W] or AW171_hschr2408 [A0A120K110_9SACH].
- CoA + ATP + palmitate → palmitoyl-CoA + AMP + diphosphate in the endoplasmic reticulum membrane. fatty-acid--CoA ligase (hexadecanoate), ER membrane (EC 6.2.1.3), encoded by FAA4 [YMR246W] or AW171_hschr2408 [A0A120K110_9SACH].
- palmitoyl-CoA + AMP + diphosphate → CoA + ATP + palmitate in the endoplasmic reticulum membrane. fatty-acid--CoA ligase (hexadecanoate), ER membrane (reversible) (EC 6.2.1.3), encoded by FAA4 [YMR246W] or AW171_hschr2408 [A0A120K110_9SACH].
- CoA + ATP + palmitoleate → palmitoleoyl-CoA(4-) + AMP + diphosphate in the endoplasmic reticulum membrane. fatty-acid--CoA ligase (hexadecenoate), ER membrane (EC 6.2.1.3), encoded by FAA4 [YMR246W] or AW171_hschr2408 [A0A120K110_9SACH].
- palmitoleoyl-CoA(4-) + AMP + diphosphate → CoA + ATP + palmitoleate in the endoplasmic reticulum membrane. fatty-acid--CoA ligase (hexadecenoate), ER membrane (reversible) (EC 6.2.1.3), encoded by FAA4 [YMR246W] or AW171_hschr2408 [A0A120K110_9SACH].
- CoA + ATP + stearate → stearoyl-CoA + AMP + diphosphate in the endoplasmic reticulum membrane. fatty-acid--CoA ligase (octadecanoate), ER membrane (EC 6.2.1.3), encoded by FAA4 [YMR246W] or AW171_hschr2408 [A0A120K110_9SACH].
- stearoyl-CoA + AMP + diphosphate → CoA + ATP + stearate in the endoplasmic reticulum membrane. fatty-acid--CoA ligase (octadecanoate), ER membrane (reversible) (EC 6.2.1.3), encoded by FAA4 [YMR246W] or AW171_hschr2408 [A0A120K110_9SACH].
- CoA + ATP + oleate → oleoyl-CoA + AMP + diphosphate in the endoplasmic reticulum membrane. fatty-acid--CoA ligase (octadecenoate), ER membrane (EC 6.2.1.3), encoded by FAA4 [YMR246W] or AW171_hschr2408 [A0A120K110_9SACH].
- oleoyl-CoA + AMP + diphosphate → CoA + ATP + oleate in the endoplasmic reticulum membrane. fatty-acid--CoA ligase (octadecenoate), ER membrane (reversible) (EC 6.2.1.3), encoded by FAA4 [YMR246W] or AW171_hschr2408 [A0A120K110_9SACH].
- CoA + ATP + laurate → diphosphate + AMP + lauroyl-CoA in the lipid particle. fatty-acid--CoA ligase (dodecanoate), lipid particle (EC 6.2.1.3), encoded by AW171_hschr2408 [A0A120K110_9SACH].
- diphosphate + AMP + lauroyl-CoA → CoA + ATP + laurate in the lipid particle. fatty-acid--CoA ligase (dodecanoate), lipid particle (reversible) (EC 6.2.1.3), encoded by AW171_hschr2408 [A0A120K110_9SACH].
- CoA + ATP + myristate → diphosphate + AMP + myristoyl-CoA in the lipid particle. fatty-acid--CoA ligase (tetradecanoate), lipid particle (EC 6.2.1.3), encoded by FAA4 [YMR246W] or AW171_hschr2408 [A0A120K110_9SACH].
- diphosphate + AMP + myristoyl-CoA → CoA + ATP + myristate in the lipid particle. fatty-acid--CoA ligase (tetradecanoate), lipid particle (reversible) (EC 6.2.1.3), encoded by FAA4 [YMR246W] or AW171_hschr2408 [A0A120K110_9SACH].
- CoA + ATP + palmitate → diphosphate + AMP + palmitoyl-CoA in the lipid particle. fatty-acid--CoA ligase (hexadecanoate), lipid particle (EC 6.2.1.3), encoded by FAA4 [YMR246W] or AW171_hschr2408 [A0A120K110_9SACH].
- diphosphate + AMP + palmitoyl-CoA → CoA + ATP + palmitate in the lipid particle. fatty-acid--CoA ligase (hexadecanoate), lipid particle (reversible) (EC 6.2.1.3), encoded by FAA4 [YMR246W] or AW171_hschr2408 [A0A120K110_9SACH].
- CoA + ATP + palmitoleate → diphosphate + AMP + palmitoleoyl-CoA(4-) in the lipid particle. fatty-acid--CoA ligase (hexadecenoate), lipid particle (EC 6.2.1.3), encoded by FAA4 [YMR246W] or AW171_hschr2408 [A0A120K110_9SACH].
- diphosphate + AMP + palmitoleoyl-CoA(4-) → CoA + ATP + palmitoleate in the lipid particle. fatty-acid--CoA ligase (hexadecenoate), lipid particle (reversible) (EC 6.2.1.3), encoded by FAA4 [YMR246W] or AW171_hschr2408 [A0A120K110_9SACH].
- CoA + ATP + stearate → diphosphate + AMP + stearoyl-CoA in the lipid particle. fatty-acid--CoA ligase (octadecanoate), lipid particle (EC 6.2.1.3), encoded by FAA4 [YMR246W] or AW171_hschr2408 [A0A120K110_9SACH].
- diphosphate + AMP + stearoyl-CoA → CoA + ATP + stearate in the lipid particle. fatty-acid--CoA ligase (octadecanoate), lipid particle (reversible) (EC 6.2.1.3), encoded by FAA4 [YMR246W] or AW171_hschr2408 [A0A120K110_9SACH].
- CoA + ATP + oleate → diphosphate + AMP + oleoyl-CoA in the lipid particle. fatty-acid--CoA ligase (octadecenoate), lipid particle (EC 6.2.1.3), encoded by FAA4 [YMR246W] or AW171_hschr2408 [A0A120K110_9SACH].
- diphosphate + AMP + oleoyl-CoA → CoA + ATP + oleate in the lipid particle. fatty-acid--CoA ligase (octadecenoate), lipid particle (reversible) (EC 6.2.1.3), encoded by FAA4 [YMR246W] or AW171_hschr2408 [A0A120K110_9SACH].
- ATP + CoA + palmitoleate → AMP + diphosphate + palmitoleoyl-CoA(4-) in the peroxisome. fatty-acid--CoA ligase (hexadecenoate), peroxisome (EC 6.2.1.3), encoded by FAA2 [A0A0X8HSS5_9SACH].
- oxygen + palmitoleoyl-CoA(4-) → hydrogen peroxide + trans-2,cis-9-hexadecadienoyl-CoA in the peroxisome. acyl-CoA oxidase (palmitoleoyl-CoA) (EC 1.3.3.6), encoded by POX1 [A0A0X8HW00_9SACH].
- AMP + diphosphate + palmitoleoyl-CoA(4-) → ATP + CoA + palmitoleate in the peroxisome. fatty-acid--CoA ligase (hexadecenoate), peroxisome (reversible) (EC 6.2.1.3), encoded by FAA2 [A0A0X8HSS5_9SACH].
- ATP + CoA + oleate → AMP + diphosphate + oleoyl-CoA in the peroxisome. fatty-acid--CoA ligase (octadecenoate), peroxisome (EC 6.2.1.3), encoded by FAA2 [A0A0X8HSS5_9SACH].
- oleoyl-CoA + oxygen → hydrogen peroxide + trans-2,cis-9-octadecadienoyl-CoA in the peroxisome. acyl-CoA oxidase (oleoyl-CoA) (EC 1.3.3.6), encoded by POX1 [A0A0X8HW00_9SACH].
- AMP + diphosphate + oleoyl-CoA → ATP + CoA + oleate in the peroxisome. fatty-acid--CoA ligase (octadecenoate), peroxisome (reversible) (EC 6.2.1.3), encoded by FAA2 [A0A0X8HSS5_9SACH].
- ATP + CoA + arachidate → AMP + diphosphate + icosanoyl-CoA in the cell envelope. fatty-acid--CoA ligase (arachidate), cell envelope (EC 6.2.1.3), encoded by FAA3 [YIL009W].
- AMP + diphosphate + icosanoyl-CoA → ATP + CoA + arachidate in the cell envelope. fatty-acid--CoA ligase (arachidate), cell envelope (reversible) (EC 6.2.1.3), encoded by FAA3 [YIL009W].
- ATP + CoA + behenate → AMP + diphosphate + docosanoyl-CoA in the cell envelope. fatty-acid--CoA ligase (behenate), cell envelope (EC 6.2.1.3), encoded by FAA3 [YIL009W].
- AMP + diphosphate + docosanoyl-CoA → ATP + CoA + behenate in the cell envelope. fatty-acid--CoA ligase (behenate), cell envelope (reversible) (EC 6.2.1.3), encoded by FAA3 [YIL009W].
- ATP + CoA + lignoceric acid → AMP + diphosphate + tetracosanoyl-CoA in the cell envelope. fatty-acid--CoA ligase (lignoceric acid), cell envelope (EC 6.2.1.3), encoded by FAA3 [YIL009W].
- AMP + diphosphate + tetracosanoyl-CoA → ATP + CoA + lignoceric acid in the cell envelope. fatty-acid--CoA ligase (lignoceric acid), cell envelope (reversible) (EC 6.2.1.3), encoded by FAA3 [YIL009W].
- ATP + CoA + cerotic acid → AMP + diphosphate + hexacosanoyl-CoA in the cell envelope. fatty-acid--CoA ligase (cerotic acid), cell envelope (EC 6.2.1.3), encoded by FAA3 [YIL009W].
- AMP + diphosphate + hexacosanoyl-CoA → ATP + CoA + cerotic acid in the cell envelope. fatty-acid--CoA ligase (cerotic acid), cell envelope (reversible) (EC 6.2.1.3), encoded by FAA3 [YIL009W].

Subsystem: Fatty acid degradation